Valine, leucine and isoleucine degradation - Clostridiales bacterium FE2010
KEGG pathway cbaf00280
Organism: Clostridiales bacterium FE2010 (Prokaryotes > Bacteria > Clostridia > unclassified Eubacteriales)
Genes are placed on KEGG's reference pathway by orthology. The organism may not use every step.
Only part of this genome's gene assignments is listed here.
Class: Metabolism > Amino acid metabolism

[Reactions]
  L-Leucine <=> 4-Methyl-2-oxopentanoate. L-Leucine + 2-Oxoglutarate <=> 4-Methyl-2-oxopentanoate + L-Glutamate (R01090, EC 2.6.1.42). Catalysed by branched-chain amino acid aminotransferase: JS518_06050.
  L-Valine <=> 3-Methyl-2-oxobutanoic acid. L-Valine + 2-Oxoglutarate <=> 3-Methyl-2-oxobutanoic acid + L-Glutamate (R01214, EC 2.6.1.42). Catalysed by branched-chain amino acid aminotransferase: JS518_06050.
  L-Isoleucine <=> (S)-3-Methyl-2-oxopentanoic acid. L-Isoleucine + 2-Oxoglutarate <=> (S)-3-Methyl-2-oxopentanoic acid + L-Glutamate (R02199, EC 2.6.1.42). Catalysed by branched-chain amino acid aminotransferase: JS518_06050.
